Lipoprotein biosynthesis (signal peptide cleavage) in Nonlabens marinus S1-08

Class: Protein modification. Proteins placed by automatic annotation (unreviewed entries).

Other members. Genes: lspA (NMS_0474, W8VUC7)
